D-ribose degradation in Streptomonospora alba

Class: Carbohydrate metabolism. Proteins placed by automatic annotation (unreviewed entries).

Sub-pathway: D-ribose 5-phosphate from beta-D-ribopyranose
Step 2 of 2: ribokinase (EC 2.7.1.15). Genes: rbsK (LP52_01105, A0A0C2JGM6)
  D-ribose + ATP = D-ribose 5-phosphate + ADP + H(+) [RHEA:13697]
